Tetrahydrofolate interconversion in Hirundo rustica rustica

Class: One-carbon metabolism. Proteins placed by automatic annotation (unreviewed entries).

Member: glycine hydroxymethyltransferase (EC 2.1.2.1). Genes: DUI87_33292 (A0A3M0J740), DUI87_05247 (A0A3M0KWP3)
  (6R)-5,10-methylene-5,6,7,8-tetrahydrofolate + glycine + H2O = (6S)-5,6,7,8-tetrahydrofolate + L-serine [RHEA:15481]
Member: methylenetetrahydrofolate reductase (NADPH) (EC 1.5.1.53); methylenetetrahydrofolate reductase [NAD(P)H] (EC 1.5.1.20). Genes: DUI87_31950 (A0A3M0IV05)
  (6S)-5-methyl-5,6,7,8-tetrahydrofolate + NADP(+) = (6R)-5,10-methylene-5,6,7,8-tetrahydrofolate + NADPH + H(+) [RHEA:19817]
Member: methenyltetrahydrofolate cyclohydrolase (EC 3.5.4.9); formate--tetrahydrofolate ligase (EC 6.3.4.3). Genes: DUI87_24863 (A0A3M0JUP7)
  (6R)-5,10-methenyltetrahydrofolate + H2O = (6R)-10-formyltetrahydrofolate + H(+) [RHEA:23700]
  (6S)-5,6,7,8-tetrahydrofolate + formate + ATP = (6R)-10-formyltetrahydrofolate + ADP + phosphate [RHEA:20221]
Other members. Genes: DUI87_10466 (A0A3M0KI73)
